MapMan bin: Cell cycle organisation > cytokinesis > cell-plate formation > alpha-AURORA kinase activator (TPXL2/3)
Species: Brassica oleracea
Database: MapMan bin assignment (PLAZA 5.0)
Identifier: 13.4.2.2
Parent bin: Cell cycle organisation > cytokinesis > cell-plate formation

Genes assigned to this bin (4):
- BolC1t01671H
- BolC3t20734H
- BolC7t45717H
- BolC9t56293H
